# Oxidative phosphorylation - Nissabacter sp. SGAir0207
KEGG pathway nig00190
Organism: Nissabacter sp. SGAir0207 (Prokaryotes > Bacteria > Enterobacteria > Nissabacter)
Genes are placed on KEGG's reference pathway by orthology. The organism may not use every step.
Class: Metabolism > Energy metabolism

Reactions
Succinate + Quinone => Fumarate + Hydroquinone. Quinone + Succinate <=> Hydroquinone + Fumarate (R02164, EC 1.3.5.1). Catalysed by succinate dehydrogenase flavoprotein subunit: C1N62_11870; succinate dehydrogenase iron-sulfur subunit: sdhB (C1N62_11865); succinate dehydrogenase cytochrome b subunit: C1N62_11880; succinate dehydrogenase membrane anchor subunit: C1N62_11875; succinate dehydrogenase flavoprotein subunit: C1N62_01730; succinate dehydrogenase iron-sulfur subunit: C1N62_01725; succinate dehydrogenase subunit C: C1N62_01720; succinate dehydrogenase subunit D: C1N62_01715.
Ubiquinone + NADH + H+ => Ubiquinol + NAD+. Ubiquinone + NADH + H+ + 4 H+ <=> Ubiquinol + NAD+ + 4 H+ (R11945, EC 7.1.1.2). Catalysed by NADH-quinone oxidoreductase subunit A: nuoA (C1N62_05010); NADH-quinone oxidoreductase subunit B: C1N62_05015; NADH-quinone oxidoreductase subunit E: C1N62_05025; NADH-quinone oxidoreductase subunit F: C1N62_05030; NADH-quinone oxidoreductase subunit G: C1N62_05035; NADH-quinone oxidoreductase subunit H: C1N62_05040; NADH-quinone oxidoreductase subunit I: C1N62_05045; NADH-quinone oxidoreductase subunit J: C1N62_05050; NADH-quinone oxidoreductase subunit K: C1N62_05055; NADH-quinone oxidoreductase subunit L: C1N62_05060; NADH-quinone oxidoreductase subunit M: C1N62_05065; NADH-quinone oxidoreductase subunit N: C1N62_05070; NADH-quinone oxidoreductase subunit C/D: C1N62_05020.

Other genes on the map
C1N62_10080: FAD-dependent oxidoreductase [K03885; EC 1.6.5.9]
C1N62_12835: protoheme IX farnesyltransferase [K02257; EC 2.5.1.141]
C1N62_12830: cytochrome o ubiquinol oxidase subunit IV [K02300]
C1N62_12825: cytochrome o ubiquinol oxidase subunit III [K02299]
C1N62_12820: cytochrome o ubiquinol oxidase subunit I [K02298; EC 7.1.1.3]
C1N62_12815: cytochrome o ubiquinol oxidase subunit II [K02297; EC 7.1.1.3]
C1N62_11835: cytochrome d terminal oxidase subunit 1 [K00425; EC 7.1.1.7]
C1N62_12310: cytochrome ubiquinol oxidase subunit I [K00425; EC 7.1.1.7]
C1N62_19740: cytochrome ubiquinol oxidase subunit I [K00425; EC 7.1.1.7]
C1N62_07225: cytochrome ubiquinol oxidase subunit I [K00425; EC 7.1.1.7]
cydB (C1N62_11830): cytochrome d ubiquinol oxidase subunit II [K00426; EC 7.1.1.7]
cydB (C1N62_12315): cytochrome d ubiquinol oxidase subunit II [K00426; EC 7.1.1.7]
C1N62_19745: cytochrome D oxidase subunit II [K00426; EC 7.1.1.7]
cydB (C1N62_07220): cytochrome d ubiquinol oxidase subunit II [K00426; EC 7.1.1.7]
C1N62_11825: cytochrome bd-I oxidase subunit CydX [K00424; EC 7.1.1.7]
atpA (C1N62_17450): F0F1 ATP synthase subunit alpha [K02111; EC 7.1.2.2, 7.2.2.1]
atpD (C1N62_17460): F0F1 ATP synthase subunit beta [K02112; EC 7.1.2.2, 7.2.2.1]
C1N62_17455: F0F1 ATP synthase subunit gamma [K02115]
C1N62_17445: F0F1 ATP synthase subunit delta [K02113]
atpC (C1N62_17465): F0F1 ATP synthase subunit epsilon [K02114]
C1N62_17430: F0F1 ATP synthase subunit A [K02108]
C1N62_17440: F0F1 ATP synthase subunit B [K02109]
C1N62_17435: ATP synthase subunit C [K02110]
C1N62_01945: inorganic diphosphatase [K01507; EC 3.6.1.1]
ppk1 (C1N62_04135): polyphosphate kinase 1 [K00937; EC 2.7.4.1]
ppk2 (C1N62_22105): polyphosphate kinase 2 [K22468; EC 2.7.4.34]

Modules complete in this genome
Fumarate reductase, prokaryotes (M00150)
Cytochrome bd ubiquinol oxidase (M00153)
NADH:quinone oxidoreductase, prokaryotes (M00144)
Succinate dehydrogenase, prokaryotes (M00149)
Cytochrome o ubiquinol oxidase (M00417)
F-type ATPase, prokaryotes and chloroplasts (M00157)
